Organism: Brachypodium distachyon
Source: PlantRegMap
Method: promoter motif matches that lie in conserved elements or pass the FunTFBS conservation filter

Targets with a functional binding site (FunTFBS) (378):
Bradi1g45565, Bradi1g33530, Bradi2g26216, Bradi4g45320, Bradi1g45846, Bradi1g12050, Bradi1g54750, Bradi1g10270, Bradi3g35625, Bradi4g05056, Bradi3g00697, Bradi2g15601, Bradi1g28353, Bradi3g37800, Bradi3g43530, Bradi1g68350, Bradi1g19300, Bradi4g42517, Bradi5g21060, Bradi3g09250, Bradi1g21416, Bradi4g18830, Bradi1g62030, Bradi3g11191, Bradi3g01245,
Bradi1g37920, Bradi4g13060, Bradi3g47690, Bradi3g51100, Bradi1g61397, Bradi1g12875, Bradi3g17539, Bradi1g68530, Bradi4g30402, Bradi2g37100, Bradi1g60840, Bradi2g14440, Bradi2g07970, Bradi1g52320, Bradi1g48697, Bradi2g19600, Bradi1g39209, Bradi1g59460, Bradi3g34947, Bradi1g28770, Bradi1g10525, Bradi1g57030, Bradi2g02830, Bradi1g57820, Bradi4g01882,
Bradi1g77495, Bradi2g44190, Bradi5g18317, Bradi1g45465, Bradi4g16196, Bradi3g14070, Bradi1g02010, Bradi1g32620, Bradi1g49296, Bradi2g08147, Bradi3g18460, Bradi4g44260, Bradi4g25497, Bradi2g25227, Bradi3g57087, Bradi4g41501, Bradi2g19890, Bradi3g27877, Bradi2g62300, Bradi1g26540, Bradi1g16810, Bradi2g21110, Bradi4g31003, Bradi5g24600, Bradi2g59212,
Bradi5g12510, Bradi2g17059, Bradi4g37197, Bradi1g65081, Bradi3g61021, Bradi1g52500, Bradi2g51291, Bradi4g05462, Bradi5g23867, Bradi2g18095, Bradi2g38254, Bradi5g00297, Bradi1g58480, Bradi2g08960, Bradi2g04170, Bradi4g24515, Bradi3g21350, Bradi1g18595, Bradi4g36127, Bradi3g34245, Bradi4g29920, Bradi1g04292, Bradi2g04197, Bradi1g50250, Bradi5g14980,
Bradi1g54911, Bradi3g58120, Bradi2g06010, Bradi1g19130, Bradi3g34830, Bradi2g54421, Bradi1g67555, Bradi1g28540, Bradi5g02176, Bradi1g10530, Bradi5g17120, Bradi1g22563, Bradi3g19087, Bradi2g46590, Bradi2g08040, Bradi3g50625, Bradi2g02824, Bradi2g49743, Bradi3g56230, Bradi1g48173, Bradi1g51097, Bradi4g33750, Bradi1g62666, Bradi3g60517, Bradi3g15880,
Bradi2g49412, Bradi4g44901, Bradi2g41922, Bradi4g00560, Bradi5g26520, Bradi5g21097, Bradi2g55920, Bradi3g10422, Bradi1g28760, Bradi2g09290, Bradi3g47490, Bradi3g06817, Bradi4g43400, Bradi1g02580, Bradi2g44180, Bradi1g77840, Bradi3g40262, Bradi2g05530, Bradi4g45150, Bradi5g17230, Bradi3g52190, Bradi1g62640, Bradi3g16890, Bradi3g00210, Bradi5g15550,
Bradi1g42365, Bradi2g11870, Bradi4g42280, Bradi4g06873, Bradi1g70907, Bradi1g21461, Bradi2g24065, Bradi2g48416, Bradi4g28837, Bradi2g15620, Bradi3g42920, Bradi3g35840, Bradi2g42240, Bradi4g43390, Bradi1g57110, Bradi2g48279, Bradi5g03201, Bradi1g56530, Bradi4g45280, Bradi4g26487, Bradi1g65340, Bradi1g42860, Bradi2g15300, Bradi1g75280, Bradi5g08453,
Bradi3g30590, Bradi5g03436, Bradi1g65290, Bradi5g13467, Bradi2g39935, Bradi4g08350, Bradi3g02993, Bradi1g23497, Bradi1g00950, Bradi4g06757, Bradi1g02327, Bradi4g22564, Bradi4g27100, Bradi1g21585, Bradi3g11460, Bradi1g71290, Bradi3g05960, Bradi5g20074, Bradi2g45000, Bradi1g42180, Bradi2g60780, Bradi3g41490, Bradi3g29465, Bradi2g13084, Bradi1g67050,
Bradi5g12655, Bradi1g21018, Bradi1g25100, Bradi3g60910, Bradi2g25260, Bradi2g09930, Bradi1g69955, Bradi3g46610, Bradi2g44510, Bradi5g22980, Bradi3g10350, Bradi3g53882, Bradi1g67040, Bradi4g30981, Bradi1g50745, Bradi3g27360, Bradi1g21787, Bradi1g53600, Bradi4g27200, Bradi1g25095, Bradi2g37370, Bradi4g07360, Bradi2g53340, Bradi3g37910, Bradi2g30321,
Bradi5g16290, Bradi1g25950, Bradi4g08230, Bradi2g02600, Bradi3g47627, Bradi2g61270, Bradi1g20290, Bradi4g25938, Bradi4g27830, Bradi1g09820, Bradi3g42340, Bradi2g04210, Bradi3g09785, Bradi4g38000, Bradi5g01930, Bradi3g30310, Bradi2g43087, Bradi5g17820, Bradi1g33560, Bradi1g07027, Bradi1g55000, Bradi4g06530, Bradi3g60802, Bradi2g11620, Bradi1g20925,
Bradi4g12814, Bradi2g45550, Bradi2g53400, Bradi1g28950, Bradi1g18160, Bradi3g01700, Bradi4g34120, Bradi4g38016, Bradi1g57132, Bradi5g23546, Bradi1g61040, Bradi2g45110, Bradi2g26370, Bradi3g05693, Bradi4g42132, Bradi1g42870, Bradi3g42770, Bradi2g34390, Bradi2g55901, Bradi4g37850, Bradi3g42925, Bradi1g61757, Bradi1g16720, Bradi2g23500, Bradi2g58660,
Bradi5g12976, Bradi1g57560, Bradi2g26807, Bradi3g56897, Bradi4g24333, Bradi1g12880, Bradi2g13101, Bradi5g19350, Bradi4g33400, Bradi2g27745, Bradi2g08890, Bradi1g48826, Bradi4g06257, Bradi5g24917, Bradi3g00520, Bradi4g02480, Bradi1g12543, Bradi4g31690, Bradi3g60200, Bradi2g05595, Bradi5g27100, Bradi1g12470, Bradi4g23956, Bradi2g20893, Bradi5g04330,
Bradi1g44241, Bradi4g18383, Bradi1g57720, Bradi1g32970, Bradi2g06960, Bradi4g33840, Bradi4g24390, Bradi4g43350, Bradi2g55892, Bradi2g31806, Bradi2g15500, Bradi4g35710, Bradi1g75840, Bradi4g24140, Bradi2g49152, Bradi3g16630, Bradi4g37853, Bradi3g20826, Bradi4g13220, Bradi2g13193, Bradi4g03665, Bradi3g21550, Bradi5g14240, Bradi4g10985, Bradi1g59430,
Bradi1g26050, Bradi5g26340, Bradi3g40590, Bradi4g20520, Bradi2g13079, Bradi3g60570, Bradi3g27307, Bradi3g19477, Bradi4g08640, Bradi4g26480, Bradi1g30140, Bradi3g48480, Bradi4g42646, Bradi4g27251, Bradi1g14950, Bradi5g17187, Bradi2g10190, Bradi1g52210, Bradi2g09350, Bradi1g11440, Bradi1g02910, Bradi3g41980, Bradi2g17953, Bradi2g45433, Bradi2g09561,
Bradi1g71650, Bradi3g49620, Bradi3g31550, Bradi1g19820, Bradi1g61230, Bradi4g21230, Bradi1g07230, Bradi4g28722, Bradi3g56270, Bradi1g26840, Bradi2g56370, Bradi3g31420, Bradi5g04740, Bradi4g31790, Bradi3g03930, Bradi1g30283, Bradi1g64860, Bradi1g66370, Bradi1g21221, Bradi1g10190, Bradi1g32087, Bradi3g41691, Bradi4g33395, Bradi4g32556, Bradi4g35867,
Bradi1g59030, Bradi2g42880, Bradi1g71200

Targets with a motif in a conserved element (887):
Bradi2g17390, Bradi2g05680, Bradi1g10560, Bradi1g69617, Bradi2g16420, Bradi2g58100, Bradi1g02000, Bradi2g27930, Bradi1g05777, Bradi1g09760, Bradi1g24090, Bradi1g73890, Bradi1g68580, Bradi2g36470, Bradi2g20993, Bradi5g10962, Bradi2g59220, Bradi2g01504, Bradi3g16130, Bradi1g07090, Bradi1g20540, Bradi1g67590, Bradi2g54745, Bradi4g08054, Bradi3g27295,
Bradi1g68570, Bradi5g07152, Bradi2g38090, Bradi2g04790, Bradi2g55297, Bradi2g09860, Bradi2g15710, Bradi1g71710, Bradi2g10520, Bradi1g49070, Bradi2g54390, Bradi1g07200, Bradi2g20270, Bradi4g17820, Bradi1g06980, Bradi3g38807, Bradi1g52580, Bradi4g33850, Bradi1g52510, Bradi2g02673, Bradi2g13083, Bradi2g46630, Bradi3g46760, Bradi1g07600, Bradi4g43933,
Bradi1g17570, Bradi1g63690, Bradi2g13102, Bradi5g17600, Bradi2g43537, Bradi1g05768, Bradi3g10967, Bradi1g12510, Bradi1g05765, Bradi4g40080, Bradi1g18120, Bradi3g46130, Bradi5g19980, Bradi1g22717, Bradi3g27330, Bradi1g62110, Bradi2g16666, Bradi2g30960, Bradi2g47480, Bradi1g05793, Bradi1g71637, Bradi5g23857, Bradi5g21587, Bradi3g42355, Bradi2g19720,
Bradi4g19721, Bradi1g71475, Bradi2g49740, Bradi1g05799, Bradi2g38124, Bradi2g22320, Bradi1g35322, Bradi4g39870, Bradi2g01095, Bradi3g55614, Bradi2g54480, Bradi4g35450, Bradi3g36390, Bradi1g21540, Bradi3g22914, Bradi3g41470, Bradi1g19370, Bradi4g37110, Bradi3g30181, Bradi3g40460, Bradi4g27490, Bradi4g17422, Bradi1g63071, Bradi4g00980, Bradi3g37311,
Bradi2g00803, Bradi2g06450, Bradi1g35990, Bradi1g36032, Bradi1g57930, Bradi1g74541, Bradi2g44870, Bradi2g26760, Bradi2g51675, Bradi5g15130, Bradi2g17266, Bradi1g11317, Bradi2g44030, Bradi2g27326, Bradi4g37052, Bradi1g59890, Bradi1g68320, Bradi4g32265, Bradi3g36797, Bradi2g55217, Bradi2g20961, Bradi2g55260, Bradi3g27277, Bradi1g23270, Bradi5g26980,
Bradi2g48890, Bradi5g25970, Bradi1g10400, Bradi1g05742, Bradi2g45105, Bradi2g35467, Bradi1g06907, Bradi1g39192, Bradi5g24950, Bradi3g37230, Bradi4g33780, Bradi1g36585, Bradi1g31837, Bradi1g17534, Bradi1g10340, Bradi1g15360, Bradi1g12230, Bradi2g17216, Bradi1g13440, Bradi5g23864, Bradi2g32910, Bradi2g55930, Bradi1g21620, Bradi2g59480, Bradi2g40800,
Bradi2g19230, Bradi1g04232, Bradi1g74930, Bradi1g42562, Bradi1g07060, Bradi1g78040, Bradi2g61900, Bradi1g13950, Bradi3g10887, Bradi3g27344, Bradi1g66720, Bradi1g23770, Bradi1g47970, Bradi2g35180, Bradi2g51050, Bradi1g08000, Bradi1g48520, Bradi2g55540, Bradi1g20550, Bradi1g39195, Bradi5g23833, Bradi1g47519, Bradi2g41220, Bradi2g31680, Bradi1g18670,
Bradi1g37898, Bradi1g12520, Bradi2g38621, Bradi2g05560, Bradi1g04840, Bradi2g37750, Bradi3g51090, Bradi1g78760, Bradi2g05922, Bradi2g04110, Bradi3g30480, Bradi1g05767, Bradi4g41210, Bradi5g20800, Bradi4g31800, Bradi3g27303, Bradi1g65010, Bradi3g27309, Bradi4g34870, Bradi2g51830, Bradi1g19800, Bradi3g27780, Bradi2g43430, Bradi1g12710, Bradi1g72160,
Bradi1g27715, Bradi3g46490, Bradi2g61600, Bradi1g03977, Bradi2g06550, Bradi4g31166, Bradi5g05681, Bradi2g04117, Bradi2g25380, Bradi1g05794, Bradi4g06117, Bradi2g46070, Bradi1g39194, Bradi1g71500, Bradi4g42752, Bradi3g34375, Bradi2g07852, Bradi5g15070, Bradi2g55100, Bradi3g06107, Bradi1g07620, Bradi1g35720, Bradi4g37327, Bradi1g10140, Bradi1g20690,
Bradi2g20850, Bradi3g04768, Bradi1g32457, Bradi2g60300, Bradi4g35730, Bradi1g05807, Bradi1g47950, Bradi4g27607, Bradi2g20210, Bradi5g08633, Bradi3g43195, Bradi4g43937, Bradi1g07635, Bradi1g70210, Bradi2g01620, Bradi2g20087, Bradi3g16340, Bradi4g03511, Bradi2g18200, Bradi1g05757, Bradi1g54290, Bradi3g42020, Bradi2g62510, Bradi3g52020, Bradi3g40497,
Bradi1g67630, Bradi4g37322, Bradi5g20827, Bradi5g23544, Bradi3g43822, Bradi2g47843, Bradi1g03760, Bradi5g23871, Bradi2g10727, Bradi2g11707, Bradi2g46620, Bradi2g15700, Bradi1g33510, Bradi1g05763, Bradi3g08220, Bradi5g23854, Bradi2g14740, Bradi2g03680, Bradi4g01065, Bradi3g42640, Bradi5g08350, Bradi5g23510, Bradi1g39213, Bradi1g07936, Bradi5g05668,
Bradi1g53760, Bradi4g35810, Bradi4g44085, Bradi5g22570, Bradi2g45160, Bradi5g14805, Bradi3g25594, Bradi5g23367, Bradi4g27736, Bradi2g05090, Bradi1g62200, Bradi4g17766, Bradi3g07060, Bradi2g03427, Bradi3g18883, Bradi2g21003, Bradi4g05630, Bradi1g18390, Bradi5g14260, Bradi1g39217, Bradi3g27273, Bradi4g38680, Bradi2g07330, Bradi4g29700, Bradi3g08370,
Bradi4g07840, Bradi5g23877, Bradi3g04140, Bradi5g23847, Bradi2g50410, Bradi4g33495, Bradi4g01320, Bradi5g10957, Bradi4g00740, Bradi3g26710, Bradi1g45747, Bradi1g77867, Bradi5g26130, Bradi1g60345, Bradi3g08127, Bradi1g24100, Bradi3g41550, Bradi2g08620, Bradi1g66200, Bradi2g01050, Bradi3g11900, Bradi1g03880, Bradi3g08430, Bradi4g38591, Bradi1g62220,
Bradi3g44810, Bradi5g12390, Bradi2g25600, Bradi3g34420, Bradi1g31109, Bradi3g18881, Bradi2g21460, Bradi5g19950, Bradi3g18416, Bradi2g57423, Bradi4g04835, Bradi2g22810, Bradi3g46728, Bradi1g58087, Bradi2g04101, Bradi2g54000, Bradi2g46050, Bradi2g13820, Bradi1g10865, Bradi2g34980, Bradi1g47515, Bradi5g23852, Bradi3g22030, Bradi3g19630, Bradi1g66677,
Bradi2g05700, Bradi4g16840, Bradi3g34567, Bradi2g61607, Bradi1g68710, Bradi3g52400, Bradi2g05900, Bradi2g13089, Bradi1g60920, Bradi1g32451, Bradi4g09875, Bradi1g53230, Bradi2g24795, Bradi2g03690, Bradi4g02630, Bradi2g12550, Bradi5g05663, Bradi2g45470, Bradi2g13229, Bradi2g33872, Bradi1g07441, Bradi1g05779, Bradi1g39223, Bradi3g27287, Bradi1g30290,
Bradi2g52930, Bradi1g33690, Bradi1g05753, Bradi1g72337, Bradi4g25510, Bradi1g46602, Bradi1g05731, Bradi2g46570, Bradi3g27266, Bradi1g35090, Bradi2g14270, Bradi2g00824, Bradi1g18840, Bradi3g45150, Bradi4g40507, Bradi1g39216, Bradi4g08110, Bradi5g06964, Bradi2g37805, Bradi1g05740, Bradi3g48350, Bradi2g55345, Bradi2g02780, Bradi3g33200, Bradi3g26693,
Bradi2g24730, Bradi1g24820, Bradi1g38118, Bradi4g37030, Bradi2g46540, Bradi1g30656, Bradi3g18887, Bradi1g25990, Bradi2g45646, Bradi2g16858, Bradi3g11156, Bradi2g27800, Bradi1g39199, Bradi3g45370, Bradi2g04270, Bradi1g11250, Bradi3g37350, Bradi1g76650, Bradi4g03713, Bradi1g49600, Bradi2g41210, Bradi3g60127, Bradi3g33820, Bradi3g27318, Bradi3g18425,
Bradi3g28770, Bradi1g01507, Bradi5g19440, Bradi2g14260, Bradi1g46180, Bradi4g21743, Bradi4g40270, Bradi1g11540, Bradi1g66710, Bradi2g51760, Bradi1g73806, Bradi2g17210, Bradi5g22230, Bradi1g20380, Bradi3g59890, Bradi3g59290, Bradi3g03943, Bradi4g17790, Bradi3g32241, Bradi5g06936, Bradi2g35167, Bradi1g49537, Bradi1g05749, Bradi3g52607, Bradi4g40710,
Bradi5g08591, Bradi5g25310, Bradi4g36690, Bradi1g47705, Bradi3g10190, Bradi2g17649, Bradi1g05783, Bradi2g58000, Bradi3g37520, Bradi1g05707, Bradi3g42235, Bradi1g75760, Bradi2g36000, Bradi1g48130, Bradi1g59280, Bradi1g50490, Bradi4g30980, Bradi2g44957, Bradi1g28130, Bradi2g58160, Bradi1g05743, Bradi5g09323, Bradi1g77217, Bradi2g42060, Bradi1g65085,
Bradi5g10956, Bradi4g19713, Bradi5g09696, Bradi3g42910, Bradi2g43362, Bradi3g54030, Bradi1g58271, Bradi1g25017, Bradi1g69120, Bradi4g36900, Bradi2g17290, Bradi3g32090, Bradi1g05795, Bradi2g18020, Bradi1g61350, Bradi1g11050, Bradi3g52790, Bradi2g31870, Bradi1g24580, Bradi1g75430, Bradi1g08290, Bradi2g03800, Bradi4g30460, Bradi1g66930, Bradi1g22825,
Bradi2g58040, Bradi2g05590, Bradi1g43430, Bradi5g19340, Bradi3g57525, Bradi1g62150, Bradi5g23875, Bradi2g38130, Bradi4g04280, Bradi2g47155, Bradi1g50670, Bradi3g59380, Bradi1g34647, Bradi1g05760, Bradi1g19390, Bradi1g09090, Bradi2g47474, Bradi2g38340, Bradi5g18397, Bradi2g05075, Bradi4g45220, Bradi3g16400, Bradi1g39222, Bradi1g26420, Bradi1g01830,
Bradi1g39202, Bradi5g16990, Bradi2g43840, Bradi4g34770, Bradi2g56620, Bradi4g32050, Bradi5g13460, Bradi3g16730, Bradi2g49280, Bradi4g32920, Bradi2g55567, Bradi3g04970, Bradi3g13960, Bradi1g74055, Bradi2g34010, Bradi1g05750, Bradi2g53541, Bradi1g05715, Bradi1g17910, Bradi1g26710, Bradi5g03015, Bradi1g42550, Bradi5g25860, Bradi3g27390, Bradi2g26200,
Bradi5g18277, Bradi1g05785, Bradi5g01020, Bradi3g30033, Bradi2g09370, Bradi1g72875, Bradi1g07770, Bradi2g11540, Bradi1g22820, Bradi1g15280, Bradi2g51550, Bradi1g05739, Bradi1g71120, Bradi2g34660, Bradi2g14310, Bradi2g27400, Bradi4g38580, Bradi2g13100, Bradi4g10710, Bradi2g54990, Bradi1g64670, Bradi2g15350, Bradi3g56170, Bradi1g34987, Bradi2g56706,
Bradi3g23223, Bradi2g11475, Bradi2g37310, Bradi1g29220, Bradi3g27312, Bradi1g65130, Bradi3g28977, Bradi4g34820, Bradi3g03945, Bradi5g22839, Bradi2g16364, Bradi2g48990, Bradi2g54320, Bradi3g04143, Bradi2g41285, Bradi3g50582, Bradi5g25291, Bradi1g63372, Bradi2g57190, Bradi1g33670, Bradi3g39960, Bradi4g13480, Bradi1g20395, Bradi4g19010, Bradi1g24620,
Bradi1g05748, Bradi2g04660, Bradi2g48240, Bradi2g07180, Bradi3g42270, Bradi5g18525, Bradi1g64546, Bradi2g11190, Bradi2g06890, Bradi2g50460, Bradi2g31793, Bradi4g16290, Bradi4g40174, Bradi3g40540, Bradi2g00806, Bradi1g11423, Bradi2g38640, Bradi2g34850, Bradi1g39204, Bradi1g05741, Bradi5g22240, Bradi1g23580, Bradi1g05738, Bradi2g46370, Bradi2g21260,
Bradi4g37050, Bradi1g05758, Bradi2g34540, Bradi2g16965, Bradi1g05766, Bradi4g16755, Bradi1g68340, Bradi1g07080, Bradi2g23700, Bradi5g09704, Bradi1g69300, Bradi5g01210, Bradi1g24680, Bradi2g46432, Bradi1g50270, Bradi2g02021, Bradi1g55520, Bradi2g42440, Bradi1g55230, Bradi2g17550, Bradi2g16357, Bradi5g20030, Bradi2g44340, Bradi2g47215, Bradi2g59937,
Bradi3g02087, Bradi4g13720, Bradi3g19150, Bradi2g05920, Bradi1g47320, Bradi2g04590, Bradi2g25887, Bradi4g39370, Bradi1g18910, Bradi3g58080, Bradi5g17285, Bradi3g49390, Bradi4g39137, Bradi5g23861, Bradi4g39330, Bradi2g15540, Bradi3g36544, Bradi2g37650, Bradi3g58946, Bradi1g05804, Bradi2g54330, Bradi3g27328, Bradi3g01515, Bradi1g53200, Bradi3g27300,
Bradi1g15295, Bradi4g29110, Bradi2g07430, Bradi2g00220, Bradi4g12200, Bradi2g02770, Bradi3g13920, Bradi5g03882, Bradi1g66660, Bradi3g27341, Bradi1g05774, Bradi4g35460, Bradi4g23356, Bradi2g52920, Bradi1g09177, Bradi4g23358, Bradi2g47590, Bradi4g35040, Bradi1g55427, Bradi4g41936, Bradi1g74060, Bradi1g64020, Bradi3g10300, Bradi1g31370, Bradi5g23839,
Bradi4g21540, Bradi2g01330, Bradi2g49800, Bradi2g45817, Bradi5g12865, Bradi2g10670, Bradi5g04817, Bradi3g59726, Bradi2g17500, Bradi1g52407, Bradi1g64850, Bradi1g37190, Bradi2g33123, Bradi5g22420, Bradi1g33010, Bradi2g51990, Bradi3g27306, Bradi4g03736, Bradi1g05775, Bradi2g04130, Bradi1g22037, Bradi1g59250, Bradi3g21620, Bradi2g40930, Bradi2g45900,
Bradi3g54360, Bradi1g39224, Bradi2g42220, Bradi2g59083, Bradi2g54980, Bradi1g07650, Bradi1g02690, Bradi2g37320, Bradi1g05746, Bradi1g47330, Bradi1g61180, Bradi3g54530, Bradi1g05752, Bradi3g48470, Bradi2g50540, Bradi3g31480, Bradi2g21100, Bradi2g20881, Bradi2g14650, Bradi3g40679, Bradi2g20360, Bradi1g20080, Bradi2g21120, Bradi2g09060, Bradi1g29590,
Bradi1g62750, Bradi1g67127, Bradi1g51030, Bradi2g46527, Bradi2g10480, Bradi5g11900, Bradi4g44540, Bradi5g24960, Bradi3g43192, Bradi2g59816, Bradi1g60291, Bradi5g09090, Bradi3g05270, Bradi3g52500, Bradi1g35640, Bradi1g72080, Bradi4g08055, Bradi1g77576, Bradi1g39201, Bradi4g06930, Bradi3g50930, Bradi1g03710, Bradi2g47130, Bradi2g15405, Bradi5g23880,
Bradi3g53820, Bradi2g13095, Bradi2g36740, Bradi1g39207, Bradi2g00660, Bradi3g33500, Bradi1g56990, Bradi5g00965, Bradi1g60710, Bradi2g45880, Bradi1g46216, Bradi2g13085, Bradi1g67286, Bradi2g10377, Bradi4g28430, Bradi2g56970, Bradi2g14460, Bradi2g29110, Bradi2g05740, Bradi1g71170, Bradi1g20560, Bradi2g37135, Bradi1g77087, Bradi2g47600, Bradi3g16250,
Bradi4g17001, Bradi1g09170, Bradi3g18180, Bradi5g12380, Bradi1g34470, Bradi3g27281, Bradi3g06717, Bradi2g03340, Bradi2g51700, Bradi4g21615, Bradi2g18550, Bradi3g48170, Bradi1g72092, Bradi1g17380, Bradi4g42240, Bradi1g73150, Bradi3g40200, Bradi2g20440, Bradi1g78350, Bradi5g13687, Bradi1g05747, Bradi3g54840, Bradi1g48056, Bradi1g77140, Bradi1g71070,
Bradi2g55120, Bradi2g20966, Bradi1g26070, Bradi1g22746, Bradi5g27350, Bradi2g33500, Bradi4g40540, Bradi5g07380, Bradi5g09657, Bradi1g58260, Bradi1g31417, Bradi2g54640, Bradi3g34680, Bradi1g05761, Bradi2g10160, Bradi3g36610, Bradi2g18170, Bradi1g66597, Bradi2g09450, Bradi1g34210, Bradi4g17013, Bradi2g54100, Bradi1g55825, Bradi5g23851, Bradi5g21790,
Bradi5g17395, Bradi1g32200, Bradi3g27286, Bradi4g07997, Bradi1g43820, Bradi1g64260, Bradi4g08200, Bradi3g09580, Bradi5g14540, Bradi1g07180, Bradi3g33300, Bradi2g54177, Bradi4g18354, Bradi1g24270, Bradi4g30210, Bradi1g33306, Bradi1g11171, Bradi2g49361, Bradi4g29870, Bradi5g09690, Bradi2g16670, Bradi4g34240, Bradi3g45403, Bradi2g40627, Bradi2g06930,
Bradi4g08059, Bradi3g41510, Bradi4g19732, Bradi5g08510, Bradi4g02511, Bradi3g40170, Bradi1g59130, Bradi1g58471, Bradi1g12690, Bradi4g01360, Bradi1g78086, Bradi4g32950

Regulon: Bradi3g32090 targets
